A KEGG organism pathway
Organism: Mycobacterium novum (Prokaryotes > Bacteria > Actinomycetota > Mycobacterium)
Projected from a reference pathway through KEGG orthologs, so not all of it need apply to this organism.
Only part of this genome's gene assignments is listed here.

[Reactions]
  L-Tyrosine <=> 3-(4-Hydroxyphenyl)pyruvate. L-Tyrosine + 2-Oxoglutarate <=> 3-(4-Hydroxyphenyl)pyruvate + L-Glutamate (R00734, EC 2.6.1.9). Catalysed by histidinol-phosphate aminotransferase: pat (MNVM_21490), hisC (MNVM_39050).
  Homogentisate => 4-Maleylacetoacetate. Homogentisate + Oxygen <=> 4-Maleylacetoacetate (R02519, EC 1.13.11.5). Catalysed by homogentisate 1,2-dioxygenase: hmgA (MNVM_32190).
  3,4-Dihydroxyphenylacetaldehyde => 3,4-Dihydroxyphenylacetate. 3,4-Dihydroxyphenylacetaldehyde + NAD+ + H2O <=> 3,4-Dihydroxyphenylacetate + NADH + H+ (R03300, EC 1.2.1.39). Catalysed by phenylacetaldehyde dehydrogenase: MNVM_14090, MNVM_19450, MNVM_19830, MNVM_25690.
  3,4-Dihydroxyphenylacetate => Homovanillate. S-Adenosyl-L-methionine + 3,4-Dihydroxyphenylacetate <=> S-Adenosyl-L-homocysteine + Homovanillate (R03304, EC 2.1.1.6). Catalysed by catechol O-methyltransferase: MNVM_00030, MNVM_41940.
  4-Hydroxyphenylacetaldehyde <=> 4-Hydroxyphenylacetate. 4-Hydroxyphenylacetaldehyde + NAD+ + H2O <=> 4-Hydroxyphenylacetate + NADH + H+ (R02695, EC 1.2.1.39). Catalysed by phenylacetaldehyde dehydrogenase: MNVM_14090, MNVM_19450, MNVM_19830, MNVM_25690.
  2,4-Dihydroxyhept-2-enedioate => Succinate semialdehyde. Succinate semialdehyde + Pyruvate <=> 2,4-Dihydroxyhept-2-enedioate (R01647, EC 4.1.2.52). Catalysed by 4-hydroxy-2-oxoheptanedioate aldolase: MNVM_17110.
  Succinate semialdehyde => Succinate. Succinate semialdehyde + NAD+ + H2O <=> Succinate + NADH + H+ (R00713, EC 1.2.1.16). Catalysed by succinate-semialdehyde dehydrogenase / glutarate-semialdehyde dehydrogenase: gabD1 (MNVM_16050), gabD2_2 (MNVM_24340).
  Succinate semialdehyde => Succinate. Succinate semialdehyde + NADP+ + H2O <=> Succinate + NADPH + H+ (R00714, EC 1.2.1.16, 1.2.1.79). Catalysed by succinate-semialdehyde dehydrogenase / glutarate-semialdehyde dehydrogenase: gabD1, gabD2_2.
  Dopamine => 3-Methoxytyramine. S-Adenosyl-L-methionine + Dopamine <=> S-Adenosyl-L-homocysteine + 3-Methoxytyramine (R04301, EC 2.1.1.6). Catalysed by catechol O-methyltransferase: MNVM_00030, MNVM_41940.
  3,4-Dihydroxymandelate <=> 3-Methoxy-4-hydroxymandelate. S-Adenosyl-L-methionine + 3,4-Dihydroxymandelate <=> S-Adenosyl-L-homocysteine + 3-Methoxy-4-hydroxymandelate (R04887, EC 2.1.1.6). Catalysed by catechol O-methyltransferase: MNVM_00030, MNVM_41940.
  L-Noradrenaline => L-Normetanephrine. S-Adenosyl-L-methionine + L-Noradrenaline <=> S-Adenosyl-L-homocysteine + L-Normetanephrine (R02534, EC 2.1.1.6). Catalysed by catechol O-methyltransferase: MNVM_00030, MNVM_41940.
  L-Adrenaline => L-Metanephrine. S-Adenosyl-L-methionine + L-Adrenaline <=> S-Adenosyl-L-homocysteine + L-Metanephrine (R02920, EC 2.1.1.6). Catalysed by catechol O-methyltransferase: MNVM_00030, MNVM_41940.
  3,4-Dihydroxyphenylethyleneglycol <=> 3,4-Dihydroxymandelaldehyde. 3,4-Dihydroxyphenylethyleneglycol + NAD+ <=> 3,4-Dihydroxymandelaldehyde + NADH + H+ (R04880, EC 1.1.1.1). Catalysed by alcohol dehydrogenase: MNVM_36590; S-(hydroxymethyl)glutathione dehydrogenase / alcohol dehydrogenase: MNVM_16730, adhB (MNVM_24700); alcohol dehydrogenase, propanol-preferring: adhA (MNVM_41020).
  3,4-Dihydroxyphenylethyleneglycol => 3-Methoxy-4-hydroxyphenylethyleneglycol. S-Adenosyl-L-methionine + 3,4-Dihydroxyphenylethyleneglycol <=> S-Adenosyl-L-homocysteine + 3-Methoxy-4-hydroxyphenylethyleneglycol (R04881, EC 2.1.1.6). Catalysed by catechol O-methyltransferase: MNVM_00030, MNVM_41940.

The pathway described above: Tyrosine metabolism - Mycobacterium novum
KEGG pathway mnm00350
Class: Metabolism > Amino acid metabolism
